Lipid metabolism > phytosterol metabolism > phytosterol esterification > acyl-CoA:cholesterol acyltransferase
Oryza sativa Japonica Group, MapMan bin assignment (MapMan store resource 541)

Identifier: 5.5.4.2
Parent bin: Lipid metabolism > phytosterol metabolism > phytosterol esterification

Genes assigned to this bin (7):
LOC107278600, LOC4325370, LOC4336191, LOC4335356, LOC4336190, LOC4329278, LOC107276187
